Protein neddylation in Macaca fascicularis

Class: Protein modification. Proteins placed by automatic annotation (unreviewed entries).

Other members. Genes: I7GJ84, Q2PFN1, ENSMFAG00000030456.2 (A0A2K5URY3), ENSMFAG00000036648.2 (A0A2K5WLF3)
